L-tryptophan biosynthesis in Prevotella amnii DNF00058

Class: Amino-acid biosynthesis. Proteins placed by automatic annotation (unreviewed entries).

Sub-pathway: L-tryptophan from chorismate
Step 3 of 5: phosphoribosylanthranilate isomerase (EC 5.3.1.24). Genes: trpF (HMPREF9302_03090, A0A096B0S0)
  N-(5-phospho-beta-D-ribosyl)anthranilate = 1-(2-carboxyphenylamino)-1-deoxy-D-ribulose 5-phosphate [RHEA:21540]
Step 4 of 5: indole-3-glycerol-phosphate synthase (EC 4.1.1.48). Genes: HMPREF9302_03095 (A0A096CCC6)
  1-(2-carboxyphenylamino)-1-deoxy-D-ribulose 5-phosphate + H(+) = (1S,2R)-1-C-(indol-3-yl)glycerol 3-phosphate + CO2 + H2O [RHEA:23476]
